MapMan bin: RNA biosynthesis > RNA polymerase III-dependent transcription > TFIIIc transcription factor complex > component TFC4/Tau131
Species: Lotus japonicus
Database: MapMan bin assignment (MapMan store resource 543)
Identifier: 15.4.4.4
Parent bin: RNA biosynthesis > RNA polymerase III-dependent transcription > TFIIIc transcription factor complex

Genes assigned to this bin (1):
- lotjagi1g1v0187300
